Thiamine diphosphate biosynthesis in Novosphingobium sediminicola

Class: Cofactor biosynthesis. Proteins placed by automatic annotation (unreviewed entries).

Sub-pathway: thiamine phosphate from 4-amino-2-methyl-5-diphosphomethylpyrimidine and 4-methyl-5-(2-phosphoethyl)-thiazole
Step 1 of 1: thiamine phosphate synthase (EC 2.5.1.3). Genes: thiE (GGR38_001551, A0A7W6G752)
  4-methyl-5-(2-phosphooxyethyl)-thiazole + 4-amino-2-methyl-5-(diphosphooxymethyl)pyrimidine + H(+) = thiamine phosphate + diphosphate [RHEA:22328]
  2-[(2R,5Z)-2-carboxy-4-methylthiazol-5(2H)-ylidene]ethyl phosphate + 4-amino-2-methyl-5-(diphosphooxymethyl)pyrimidine + 2 H(+) = thiamine phosphate + CO2 + diphosphate [RHEA:47844]
  2-(2-carboxy-4-methylthiazol-5-yl)ethyl phosphate + 4-amino-2-methyl-5-(diphosphooxymethyl)pyrimidine + 2 H(+) = thiamine phosphate + CO2 + diphosphate [RHEA:47848]

Sub-pathway: thiamine diphosphate from thiamine phosphate
Step 1 of 1: thiamine-phosphate kinase (EC 2.7.4.16). Genes: thiL (GGR38_003110, A0A7W6CR47)
  thiamine phosphate + ATP = thiamine diphosphate + ADP [RHEA:15913]

Not placed at a step:
Member: phosphomethylpyrimidine synthase (EC 4.1.99.17). Genes: thiC (GGR38_001268, A0A7W6G5I7)
  5-amino-1-(5-phospho-beta-D-ribosyl)imidazole + S-adenosyl-L-methionine = 4-amino-2-methyl-5-(phosphooxymethyl)pyrimidine + CO + 5'-deoxyadenosine + formate + L-methionine + 3 H(+) [RHEA:24840]
Member: thiazole synthase (EC 2.8.1.10). Genes: thiG (GGR38_003763, A0A7W6CS60)
  [ThiS sulfur-carrier protein]-C-terminal-Gly-aminoethanethioate + 2-iminoacetate + 1-deoxy-D-xylulose 5-phosphate = [ThiS sulfur-carrier protein]-C-terminal Gly-Gly + 2-[(2R,5Z)-2-carboxy-4-methylthiazol-5(2H)-ylidene]ethyl phosphate + 2 H2O + H(+) [RHEA:26297]
Other members. Genes: GGR38_003295 (A0A7W6CRE8)
